Vitamin B6 metabolism - Streptomyces decoyicus
KEGG pathway sdw00750
Organism: Streptomyces decoyicus (Prokaryotes > Bacteria > Actinomycetota > Streptomyces)
Derived from the reference map by orthology, which does not show that the pathway is active here.
Class: Metabolism > Metabolism of cofactors and vitamins

[Reactions]
- 2-Oxo-3-hydroxy-4-phosphobutanoate <=> O-Phospho-4-hydroxy-L-threonine. O-Phospho-4-hydroxy-L-threonine + 2-Oxoglutarate <=> 2-Oxo-3-hydroxy-4-phosphobutanoate + L-Glutamate (R05085, EC 2.6.1.52). Catalysed by phosphoserine aminotransferase: serC (K7C20_22285).
- Pyridoxine phosphate => Pyridoxal phosphate. Pyridoxine phosphate + Oxygen <=> Hydrogen peroxide + Pyridoxal phosphate (R00278, EC 1.4.3.5). Catalysed by pyridoxamine 5'-phosphate oxidase: K7C20_16185, pdxH (K7C20_22400).
- D-Ribose 5-phosphate + D-Glyceraldehyde 3-phosphate + L-Glutamine => Pyridoxal phosphate. D-Ribose 5-phosphate + D-Glyceraldehyde 3-phosphate + L-Glutamine <=> Pyridoxal phosphate + L-Glutamate + 3 H2O + Orthophosphate (R10089, EC 4.3.3.6). Catalysed by pyridoxal 5'-phosphate synthase pdxS subunit: pdxS (K7C20_06365); pyridoxal 5'-phosphate synthase pdxT subunit: pdxT (K7C20_06360).
- O-Phospho-4-hydroxy-L-threonine => 4-Hydroxy-L-threonine. O-Phospho-4-hydroxy-L-threonine + H2O <=> 4-Hydroxy-L-threonine + Orthophosphate (R05086, EC 4.2.3.1). Catalysed by threonine synthase: thrC (K7C20_22000), thrC (K7C20_25255), thrC (K7C20_31360), K7C20_33375.
- Pyridoxine <=> Pyridoxal. Pyridoxine + NADP+ <=> Pyridoxal + NADPH + H+ (R01708, EC 1.1.1.65). Catalysed by pyridoxine 4-dehydrogenase: K7C20_11935.
- Pyridoxine <=> Pyridoxal. Pyridoxine + Oxygen <=> Pyridoxal + Hydrogen peroxide (R01711, EC 1.4.3.5). Catalysed by pyridoxamine 5'-phosphate oxidase: K7C20_16185, pdxH.
- Pyridoxamine phosphate => Pyridoxal phosphate. Pyridoxamine phosphate + H2O + Oxygen <=> Pyridoxal phosphate + Ammonia + Hydrogen peroxide (R00277, EC 1.4.3.5). Catalysed by pyridoxamine 5'-phosphate oxidase: K7C20_16185, pdxH.
- Pyridoxamine <=> Pyridoxal. Pyridoxamine + H2O + Oxygen <=> Pyridoxal + Ammonia + Hydrogen peroxide (R01710, EC 1.4.3.5). Catalysed by pyridoxamine 5'-phosphate oxidase: K7C20_16185, pdxH.

[Modules complete in this genome]
- Pyridoxal phosphate biosynthesis, R5P + glyceraldehyde-3P + glutamine => pyridoxal-P (M00916)
